A KEGG organism pathway
Organism: Paenibacillus mucilaginosus KNP414 (Prokaryotes > Bacteria > Bacilli > Paenibacillus)
Derived from the reference map by orthology, which does not show that the pathway is active here.

Reactions
* Digalactosylceramide => Galactosylceramide. Digalactosylceramide + H2O <=> Galactosylceramide + D-Galactose (R04019, EC 3.2.1.22). Catalysed by alpha-galactosidase: melA2 (KNP414_01552); alpha-galactosidase: KNP414_06343, KNP414_04679, KNP414_06099.
* Lactosylceramide => Glucosylceramide. Lactosylceramide + H2O <=> Glucosylceramide + D-Galactose (R03355, EC 3.2.1.23). Catalysed by beta-galactosidase: KNP414_01718, KNP414_03153, KNP414_02071, KNP414_04766, bgaM (KNP414_05990), KNP414_06207.
* Gangliotriaosylceramide-II3 sulfate => Lactosylceramide sulfate. Gangliotriaosylceramide-II3 sulfate + H2O <=> Lactosylceramide sulfate + N-Acetyl-D-galactosamine (R12963, EC 3.2.1.52). Catalysed by hexosaminidase: KNP414_03214.
* Globoside => alpha-D-Galactosyl-(1->4)-beta-D-galactosyl-(1->4)-beta-D-glucosyl-(1<->1)-ceramide. alpha-D-Galactosyl-(1->4)-beta-D-galactosyl-(1->4)-beta-D-glucosyl-(1<->1)-ceramide + N-Acetyl-D-galactosamine <=> Globoside + H2O (R04184, EC 3.2.1.52). Catalysed by hexosaminidase: KNP414_03214.
* alpha-D-Galactosyl-(1->4)-beta-D-galactosyl-(1->4)-beta-D-glucosyl-(1<->1)-ceramide => Lactosylceramide. alpha-D-Galactosyl-(1->4)-beta-D-galactosyl-(1->4)-beta-D-glucosyl-(1<->1)-ceramide + H2O <=> D-Galactose + Lactosylceramide (R03618, EC 3.2.1.22). Catalysed by alpha-galactosidase: melA2; alpha-galactosidase: KNP414_06343, KNP414_04679, KNP414_06099.
* N-Acetyl-D-galactosaminyl-(N-acetylneuraminyl)-D-galactosyl-D-glucosylceramide => GM3. N-Acetyl-D-galactosaminyl-(N-acetylneuraminyl)-D-galactosyl-D-glucosylceramide + H2O <=> GM3 + N-Acetyl-D-galactosamine (R04586, EC 3.2.1.52). Catalysed by hexosaminidase: KNP414_03214.
* GA2 => Lactosylceramide. GA2 + H2O <=> Lactosylceramide + N-Acetyl-D-galactosamine (R03492, EC 3.2.1.52). Catalysed by hexosaminidase: KNP414_03214.

Name of this pathway: Sphingolipid metabolism - Paenibacillus mucilaginosus KNP414
KEGG pathway pms00600
Class: Metabolism > Lipid metabolism
